EMBL GEMs Lactobacillus oeni DSM 19972: Exchange and demand reactions
Organism: Lactobacillus oeni DSM 19972
137 reactions.

Boundary reactions, extracellular space, both ways: D-Glucose; H2O; 2',3'-Cyclic AMP; 2',3'-Cyclic CMP; 2',3'-Cyclic GMP; 2',3'-Cyclic UMP; H+; 2 Hydroxymethyl phenol; 2-Phosphoglycolate; L-Leucine; 3'-AMP; 3'-cmp; 3'-GMP; 3'-UMP; L-Alanine; Chloride; L-alanine-D-glutamate-meso-2,6-diaminoheptanedioate-D-alanine; Dextrin; L-Arabinose; L Arabinitol; Acetoacetate; Acetaldehyde; Acetate; Choline; N-Acetylmuramate; Phosphate; Riboflavin; Adenosine; Ammonium; Adenine; D-Alanyl-D-alanine; D-Alanine; L-Glutamine; Glycine; L-Serine; L-Threonine; L-Arginine; Cys-Gly; N-Acetyl-D-glucosamine(anhydrous)N-Acetylmuramic acid; D Arabinose; Fe3+; Arbutin; L-Lysine; Potassium; L-Proline; Beta-Alanine; Cellobiose; Methanol; Alpha Methyl D glucoside; Beta Methylglucoside; Butanesulfonate; Butyrate (n-C4:0); Benzoate; Calcium; Choline sulfate; Chorismate; Citrate; Magnesium; Mn2+; Co2+; Zinc; Formate; CO2; Coenzyme A; L-Carnitine; Cytosine; Cu2+; Cu+; O2; L-Glutamate; Diacetyl; Deoxyribose; D-Serine; Ethanolamine; Ethanol; H2; Fe2+; Folate; D-Fructose; Galactitol; D-Glucosamine; D-Gluconate; D-Glucuronate; D-Glutamate; Glycerol 3-phosphate; D-Glyceraldehyde; Glycine betaine; Glycerol; Guanosine; Guanine; Hydrogen sulfide; 3-hydroxycinnamic acid; L-Histidine; Hydroquinone; Hypoxanthine; L-Isoleucine; Indole; Myo-Inositol; L-Lactate; Maltoheptaose; Two linked disacharide pentapeptide murein units (uncrosslinked, middle of chain); Two disacharide linked murein units, pentapeptide crosslinked tetrapeptide (A2pm->D-ala) (middle of chain); Two disacharide linked murein units, pentapeptide corsslinked tripeptide (A2pm->A2pm) (middle of chain); Three linked disacharide pentapeptide murein units (uncrosslinked, middle of chain); Three disacharide linked murein units (pentapeptide crosslinked tetrapeptide (A2pm->D-ala) tetrapeptide corsslinked tetrapeptide (A2pm->D-ala)) (middle of chain); D-Mannitol; Undecaprenyl-diphospho-N-acetylmuramoyl-(N-acetylglucosamine)-L-ala-D-glu-meso-2,6-diaminopimeloyl-D-ala-D-ala; Undecaprenyl diphosphate; Nicotinamide; Nitrite; Nitrate; Uridine; (O16 antigen)x4 core oligosaccharide lipid A; Phthiocerol dimycocerosate A (Mtb); (R)-Pantothenate; Propionate (n-C3:0); Putrescine; Pyruvate; Sulfate; Urate; L-Tyrosine; L-Valine; Spermidine; Urea; Salmochelin-S4-Fe-III; Salmochelin-S4; Salicin; Sulfur; Sucrose; Thiamin; Toluene; Undecaprenyl phosphate; Uracil; Xanthine.

Boundary reactions, cytosol, leaves the system: 5'-deoxyribose; Lipoate (protein bound); (2R,4S)-2-methyl-2,3,3,4-tetrahydroxytetrahydrofuran.